FAD biosynthesis in Lacrimispora celerecrescens

Class: Cofactor biosynthesis. Proteins placed by automatic annotation (unreviewed entries).

Sub-pathway: FAD from FMN
Step 1 of 1: FAD synthase (EC 2.7.7.2); riboflavin kinase (EC 2.7.1.26). Genes: IO98_01830 (A0A084JSK0)
  FMN + ATP + H(+) = FAD + diphosphate [RHEA:17237]
  riboflavin + ATP = FMN + ADP + H(+) [RHEA:14357]
